sucrose degradation III (sucrose invertase)

Organism: Brassica rapa FPsc
Source: Brapa_fpscCyc enzyme list, placed on PMN pathways by enzyme name (computationally predicted pathway/genome database)

Steps:
1. sucrose + H2O => β-D-fructofuranose + D-glucopyranose (EC 3.2.1.26, 3.2.1.48; 3.2.1.48-RXN)
   no enzyme is linked to this step in the database
2. D-glucopyranose + ATP => D-glucopyranose 6-phosphate + ADP + H+ (EC 2.7.1.1, 2.7.1.2; GLUCOKIN-RXN)
   enzyme: hexokinase, encoded by Brara.F00309, Brara.I01142, Brara.E02198, Brara.G00091, Brara.H00242, Brara.E01673, Brara.A01778, Brara.K00821, Brara.J00549
   enzyme: glucokinase, encoded by Brara.H01739, Brara.A00114
3. α-D-glucose 6-phosphate <=> β-D-fructofuranose 6-phosphate (EC 5.3.1.9; PGLUCISOM-RXN)
   enzyme: glucose-6-phosphate isomerase, encoded by Brara.I01748, Brara.K01490, Brara.A01467
4. β-D-fructofuranose + ATP => H+ + β-D-fructofuranose 6-phosphate + ADP (EC 2.7.1.4; FRUCTOKINASE-RXN)
   enzyme: fructokinase, encoded by Brara.D01910, Brara.I03682, Brara.D00209, Brara.F00309, Brara.I01142, Brara.E01222, Brara.E02198, Brara.G00091, Brara.G02650, Brara.H00242, Brara.H01739, Brara.H02977, Brara.G02854, Brara.G01848, Brara.E01673, Brara.C01463, Brara.A00114, Brara.J00412, Brara.C01601, Brara.J00744, Brara.C02632, Brara.J00549, Brara.I04083
   follows step 1

Genes (28): Brara.F00309, Brara.I01142, Brara.E02198, Brara.G00091, Brara.H00242, Brara.H01739, Brara.E01673, Brara.A00114, Brara.A01778, Brara.K00821, Brara.J00549, Brara.I01748, Brara.K01490, Brara.A01467, Brara.D01910, Brara.I03682, Brara.D00209, Brara.E01222, Brara.G02650, Brara.H02977, Brara.G02854, Brara.G01848, Brara.C01463, Brara.J00412, Brara.C01601, Brara.J00744, Brara.C02632, Brara.I04083

Identifier: PWY-621
Synonyms: sucrose mobilization
Pathway class: Sucrose Degradation
Part of: superpathway of sucrose and starch metabolism I (non-photosynthetic tissue)
Evidence in the reference record: computational

Summary (from the reference record of this pathway):
In plants, sucrose is cleaved by either invertase or sucrose synthase. Invertase activity is found in the cytoplasm, vacuole, and apoplast, whereas sucrose cleavage by sucrose synthase is only found in the cytoplasm. Hexoses derived from sucrose degradation are used to meet the energy and substrate requirements for plant growth or are used in the synthesis of fructans, starch, and cellulose.
